L-valine biosynthesis in Candidatus Desulfovibrio trichonymphae

Class: Amino-acid biosynthesis. Proteins placed by automatic annotation (unreviewed entries).

Sub-pathway: L-valine from pyruvate
Step 1 of 4: acetolactate synthase (EC 2.2.1.6). Genes: ilvI (RSDT_0189, A0A1J1DSS3), ilvH (RSDT_0190, A0A1J1DX81)
  2 pyruvate + H(+) = (2S)-2-acetolactate + CO2 [RHEA:25249]
Step 2 of 4: ketol-acid reductoisomerase (NADP(+)) (EC 1.1.1.86); ketol-acid reductoisomerase [NAD(P)(+)] (EC 1.1.1.383). Genes: ilvC (RSDT_0191, A0A1J1DPD8)
  (2R)-2,3-dihydroxy-3-methylbutanoate + NADP(+) = (2S)-2-acetolactate + NADPH + H(+) [RHEA:22068]
  (2R,3R)-2,3-dihydroxy-3-methylpentanoate + NADP(+) = (S)-2-ethyl-2-hydroxy-3-oxobutanoate + NADPH + H(+) [RHEA:13493]
Step 3 of 4: dihydroxy-acid dehydratase (EC 4.2.1.9). Genes: ilvD (RSDT_0102, A0A1J1DWZ5)
  (2R,3R)-2,3-dihydroxy-3-methylpentanoate = (S)-3-methyl-2-oxopentanoate + H2O [RHEA:27694]
  (2R)-2,3-dihydroxy-3-methylbutanoate = 3-methyl-2-oxobutanoate + H2O [RHEA:24809]
Step 4 of 4: branched-chain-amino-acid transaminase (EC 2.6.1.42). Genes: ilvE (RSDT_0122, A0A1J1DP71)
  L-valine + 2-oxoglutarate = 3-methyl-2-oxobutanoate + L-glutamate [RHEA:24813]
  L-leucine + 2-oxoglutarate = 4-methyl-2-oxopentanoate + L-glutamate [RHEA:18321]
  L-isoleucine + 2-oxoglutarate = (S)-3-methyl-2-oxopentanoate + L-glutamate [RHEA:24801]
